Organism: Coffea canephora
Source: MapMan bin assignment (PLAZA 5.0)

Methyl-tetrahydrofolate-dependent synthase (1):
Cc06_g07310

MapMan bin: Amino acid metabolism > biosynthesis > aspartate family > aspartate-derived amino acids > methionine > L-homocysteine S-methyltransferase activities
Identifier: 4.1.2.2.6.2
Parent bin: Amino acid metabolism > biosynthesis > aspartate family > aspartate-derived amino acids > methionine
Child terms with annotated genes: Amino acid metabolism > biosynthesis > aspartate family > aspartate-derived amino acids > methionine > L-homocysteine S-methyltransferase activities > methyl-tetrahydrofolate-dependent methionine synthase (1)
